Organism: Thalassotalea litorea. Proteins placed by automatic annotation (unreviewed entries).

Sub-pathway: 2-amino-4-hydroxy-6-hydroxymethyl-7,8-dihydropteridine diphosphate from 7,8-dihydroneopterin triphosphate
Step 3 of 4: dihydroneopterin aldolase (EC 4.1.2.25); 7,8-dihydroneopterin epimerase (EC 5.1.99.8). Genes: folB (FE810_02925, A0A5R9IPP5)
  7,8-dihydroneopterin = 6-hydroxymethyl-7,8-dihydropterin + glycolaldehyde [RHEA:10540]
  7,8-dihydroneopterin = 7,8-dihydromonapterin [RHEA:45328]

Sub-pathway: 7,8-dihydrofolate from 2-amino-4-hydroxy-6-hydroxymethyl-7,8-dihydropteridine diphosphate and 4-aminobenzoate
Step 1 of 2: dihydropteroate synthase (EC 2.5.1.15). Genes: folP (FE810_13215, A0A5R9IPU7)
  (7,8-dihydropterin-6-yl)methyl diphosphate + 4-aminobenzoate = 7,8-dihydropteroate + diphosphate [RHEA:19949]

Sub-pathway: 5,6,7,8-tetrahydrofolate from 7,8-dihydrofolate
Step 1 of 1: dihydrofolate reductase (EC 1.5.1.3). Genes: folA (FE810_03230, A0A5R9IVL8)
  (6S)-5,6,7,8-tetrahydrofolate + NADP(+) = 7,8-dihydrofolate + NADPH + H(+) [RHEA:15009]

Not placed at a step:
Other members. Genes: folK (FE810_11635, A0A5R9IFH1), folK (FE810_02930, A0A5R9IRZ4)

Pathway: tetrahydrofolate biosynthesis (cofactor biosynthesis) in Thalassotalea litorea.
